UDP-N-acetyl-D-glucosamine biosynthesis II

Organism: Zea mays CML228
Source: MaizeGDB_E2P2_CML228 E2P2 pathway table (computationally predicted pathway/genome database)

Reaction steps:
1. D-glucopyranose + ATP => D-glucopyranose 6-phosphate + ADP + H+ (EC 2.7.1.1, 2.7.1.2; GLUCOKIN-RXN)
   enzyme: hexokinase, encoded by Zm00022ab077400, Zm00022ab122820, Zm00022ab142960, Zm00022ab155190, Zm00022ab156140, Zm00022ab288150, Zm00022ab289760, Zm00022ab298600, Zm00022ab359680, Zm00022ab369660, Zm00022ab433120, Zm00022ab445360, Zm00022ab460760
2. α-D-glucose 6-phosphate <=> β-D-fructofuranose 6-phosphate (EC 5.3.1.9; PGLUCISOM-RXN)
   enzyme: glucose-6-phosphate isomerase, encoded by Zm00022ab059710, Zm00022ab101900, Zm00022ab229860, Zm00022ab321400
3. L-glutamine + β-D-fructofuranose 6-phosphate <=> L-glutamate + D-glucosamine 6-phosphate (EC 2.6.1.16; L-GLN-FRUCT-6-P-AMINOTRANS-RXN)
   enzyme: glutamine--fructose-6-phosphate transaminase (isomerizing), encoded by Zm00022ab164970, Zm00022ab410820
4. D-glucosamine 6-phosphate + acetyl-CoA => N-acetyl-D-glucosamine 6-phosphate + H+ + coenzyme A (EC 2.3.1.4; GLUCOSAMINEPNACETYLTRANS-RXN)
   enzyme: glucosamine-phosphate N-acetyltransferase, encoded by Zm00022ab191670
5. N-acetyl-D-glucosamine 6-phosphate => N-acetyl-α-D-glucosamine 1-phosphate (EC 5.4.2.3; PHOSACETYLGLUCOSAMINEMUT-RXN)
   enzyme: phosphoacetylglucosamine mutase, encoded by Zm00022ab121280
6. UTP + N-acetyl-α-D-glucosamine 1-phosphate + H+ => UDP-N-acetyl-α-D-glucosamine + diphosphate (EC 2.7.7.23; NAG1P-URIDYLTRANS-RXN)
   enzyme: UDP-N-acetylglucosamine diphosphorylase, encoded by Zm00022ab071300, Zm00022ab099510, Zm00022ab147900, Zm00022ab191230, Zm00022ab241260, Zm00022ab275610, Zm00022ab342670, Zm00022ab420230, Zm00022ab437180

Genes (30): Zm00022ab077400, Zm00022ab122820, Zm00022ab142960, Zm00022ab155190, Zm00022ab156140, Zm00022ab288150, Zm00022ab289760, Zm00022ab298600, Zm00022ab359680, Zm00022ab369660, Zm00022ab433120, Zm00022ab445360, Zm00022ab460760, Zm00022ab059710, Zm00022ab101900, Zm00022ab229860, Zm00022ab321400, Zm00022ab164970, Zm00022ab410820, Zm00022ab191670, Zm00022ab121280, Zm00022ab071300, Zm00022ab099510, Zm00022ab147900, Zm00022ab191230, Zm00022ab241260, Zm00022ab275610, Zm00022ab342670, Zm00022ab420230, Zm00022ab437180

Identifier: UDPNACETYLGALSYN-PWY
Synonyms: UDP-N-acetylgalactosamine biosynthesis; hexosamine biosynthetic pathway
Pathway class: UDP-N-acetyl-D-glucosamine Biosynthesis
Evidence in the reference record: computational

Summary (from the reference record of this pathway):
General Information: UDP-N-acetyl-α-D-glucosamine (UDP-GlcNAc) plays an important role in protein and lipid glycosylation in eukaryotes. The glycans on cell surface glycoproteins are instrumental for cell-cell or cell-matrix interactions, although their exact function is poorly understood [PMID 8278542]. Asn (N)-linked glycans (N-glycans) are components of most membrane-associated and secreted proteins in eukaryotic cells. N-glycans are assembled by the initial step of the transfer of a synthesized dolichol-linked oligosaccharide precursor en bloc to a nascent polypeptide chain in the endoplasmic reticulum (see dolichyl-diphosphooligosaccharide biosynthesis) [PMID 17138701]. UDP-GlcNAc also involves the generation of glycosylphosphatidylinositol linkers for anchoring a variety of cell surface molecules to the plasma membrane. Glycosylphosphatidylinositol assembly initiates with the transfer of GlcNAc from UDP-GlcNAc to an L-1-phosphatidyl-inositol (see reaction an L-1-phosphatidyl-inositol + UDP-N-acetyl-α-D-glucosamine = a 6-(N-acetyl-α-D-glucosaminyl)-1-phosphatidyl-1D-myo-inositol + UDP + H+) [PMID 15772281], which is catalyzed by O-linked N-acetylglucosamine transferases (OGTs). OGT activity is required during gametogenesis and embryogenesis [PMID 12136030]. Generation of UDP-GlcNAc is possible by both de novo synthesis (this pathway) and salvage pathways, and the respective enzymes have been identified. In Arabidopsis, enzymes have been predicted to catalyze all the steps of this pathway, but their catalytic activities remain to be ascertained.
